Streptomycin biosynthesis in unclassified Ruminococcus (metagenomic species pangenome msp_0420)
Subsystem of Gut microbiome atlas model msp_0420, a genome-scale metabolic model of unclassified Ruminococcus (metagenomic species pangenome msp_0420). It holds 7 reactions.
The model file names no subsystems; reactions are grouped by the subsystem or pathway that their identifiers have in BiGG, VMH, KEGG or MetaCyc, so a group may be only a fragment of its pathway.

1. ATP:D-glucose 6-phosphotransferase, EC 2.7.1.1, 2.7.1.2
   ATP + D-Glucose → ADP + D-glucose-6-phosphate  (cytosol)

2. myo-Inositol:NAD+ 2-oxidoreductase, EC 1.1.1.18
   NADH + H+ + 2-Inosose → NAD + L-Inositol  (cytosol)

3. 1D-myo-Inositol 3-phosphate phosphahydrolase, EC 3.1.3.25
   H2O + Inositol 3-phosphate → Phosphate + H+ + L-Inositol  (cytosol)

4. dTTP:alpha-D-glucose-1-phosphate thymidylyltransferase, EC 2.7.7.24, 2.7.7.33
   Glucose-1-phosphate + TTP ⇌ PPi + dTDPglucose  (cytosol)

5. dTDPglucose 4,6-hydro-lyase, EC 4.2.1.46
   dTDPglucose → H2O + dTDP-4-oxo-6-deoxy-D-glucose  (cytosol)

6. dTDP-4-dehydro-6-deoxy-D-glucose 3,5-epimerase, EC 5.1.3.13
   dTDP-4-oxo-6-deoxy-D-glucose ⇌ dTDP-4-oxo-L-rhamnose  (cytosol)

7. dTDP-6-deoxy-L-mannose:NADP+ 4-oxidoreductase, EC 1.1.1.133
   NADPH + H+ + dTDP-4-oxo-L-rhamnose → NADP + dTDP-rhamnose  (cytosol)